Regulon: Bostr.22252s0109 targets
Species: Boechera stricta
Database: PlantRegMap
Method: promoter motif matches that lie in conserved elements or pass the FunTFBS conservation filter

Targets with a functional binding site (FunTFBS) (56):
Bostr.19424s0569, Bostr.22252s0262, Bostr.26833s0389, Bostr.26833s0937, Bostr.25219s0512, Bostr.5763s0069, Bostr.10058s0025, Bostr.2570s0246, Bostr.25993s0514, Bostr.10273s0252, Bostr.26833s0017, Bostr.23794s0589, Bostr.26527s0171, Bostr.25219s0565, Bostr.0568s0495, Bostr.6864s0248, Bostr.26959s0094, Bostr.20129s0097, Bostr.13671s0034, Bostr.20505s0183, Bostr.19424s0634, Bostr.23794s0027, Bostr.3359s0088, Bostr.19424s0746, Bostr.0597s0026,
Bostr.2021s0074, Bostr.10040s0200, Bostr.5763s0080, Bostr.8819s0115, Bostr.3640s0021, Bostr.2902s0002, Bostr.13671s0414, Bostr.13671s0033, Bostr.13158s0156, Bostr.13671s0396, Bostr.19424s0481, Bostr.7867s0624, Bostr.7128s0417, Bostr.20129s0155, Bostr.8169s0051, Bostr.2902s0001, Bostr.10273s0360, Bostr.0556s0083, Bostr.9345s0047, Bostr.7867s0623, Bostr.19424s0633, Bostr.2128s0134, Bostr.5022s0064, Bostr.25993s0528, Bostr.7867s1355,
Bostr.29827s0179, Bostr.30275s0225, Bostr.0568s0307, Bostr.25993s0087, Bostr.23794s0087, Bostr.26675s0279

Targets with a motif in a conserved element (50):
Bostr.0597s0030, Bostr.19427s0024, Bostr.18473s0340, Bostr.20505s0079, Bostr.20505s0140, Bostr.27991s0088, Bostr.30275s0348, Bostr.23794s0117, Bostr.25219s0310, Bostr.11793s0012, Bostr.5325s0107, Bostr.19424s0191, Bostr.10273s0379, Bostr.26833s0515, Bostr.19424s0694, Bostr.13175s0095, Bostr.15774s0271, Bostr.9638s0074, Bostr.26527s0467, Bostr.11568s0035, Bostr.20505s0141, Bostr.23794s0763, Bostr.6251s0156, Bostr.15697s0125, Bostr.13129s0304,
Bostr.7867s1038, Bostr.11568s0042, Bostr.18351s0284, Bostr.3148s0250, Bostr.2570s0090, Bostr.23794s0214, Bostr.7867s1250, Bostr.13083s0065, Bostr.26675s0197, Bostr.6864s0236, Bostr.18351s0404, Bostr.25219s0094, Bostr.7867s0473, Bostr.27991s0034, Bostr.2983s0102, Bostr.25219s0095, Bostr.26833s0102, Bostr.25219s0311, Bostr.25219s0450, Bostr.18351s0285, Bostr.0556s0455, Bostr.2902s0243, Bostr.22252s0075, Bostr.10689s0041, Bostr.7867s0977
